A KEGG organism pathway
Organism: Rhagoletis zephyria (snowberry fruit fly) (Eukaryotes > Animals > Insects > Diptera)
The steps and any description are KEGG's general ones. This genome's genes are matched to them by orthology.

Reactions:
* 2-Oxo-3-hydroxy-4-phosphobutanoate <=> O-Phospho-4-hydroxy-L-threonine. O-Phospho-4-hydroxy-L-threonine + 2-Oxoglutarate <=> 2-Oxo-3-hydroxy-4-phosphobutanoate + L-Glutamate (R05085, EC 2.6.1.52). Catalysed by phosphoserine aminotransferase: 108367766, 108374813.
* Pyridoxine phosphate => Pyridoxal phosphate. Pyridoxine phosphate + Oxygen <=> Hydrogen peroxide + Pyridoxal phosphate (R00278, EC 1.4.3.5). Catalysed by pyridoxamine 5'-phosphate oxidase: 108377136, sgll (108371099).
* Pyridoxal => Pyridoxal phosphate. ATP + Pyridoxal <=> ADP + Pyridoxal phosphate (R00174, EC 2.7.1.35). Catalysed by pyridoxine kinase: 108354951, Pdxk (108358864).
* Pyridoxal phosphate => Pyridoxal. Pyridoxal phosphate + H2O <=> Pyridoxal + Orthophosphate (R00173, EC 3.1.3.74). Catalysed by pyridoxal phosphate phosphatase PHOSPHO2: 108363586.
* Pyridoxine <=> Pyridoxal. Pyridoxine + Oxygen <=> Pyridoxal + Hydrogen peroxide (R01711, EC 1.4.3.5). Catalysed by pyridoxamine 5'-phosphate oxidase: 108377136, sgll.
* Pyridoxine => Pyridoxine phosphate. ATP + Pyridoxine <=> ADP + Pyridoxine phosphate (R01909, EC 2.7.1.35). Catalysed by pyridoxine kinase: 108354951, Pdxk.
* Pyridoxine phosphate => Pyridoxine. Pyridoxine + Orthophosphate <=> Pyridoxine phosphate + H2O (R01911, EC 3.1.3.74). Catalysed by pyridoxal phosphate phosphatase PHOSPHO2: 108363586.
* Pyridoxamine phosphate => Pyridoxal phosphate. Pyridoxamine phosphate + H2O + Oxygen <=> Pyridoxal phosphate + Ammonia + Hydrogen peroxide (R00277, EC 1.4.3.5). Catalysed by pyridoxamine 5'-phosphate oxidase: 108377136, sgll.
* Pyridoxamine <=> Pyridoxal. Pyridoxamine + H2O + Oxygen <=> Pyridoxal + Ammonia + Hydrogen peroxide (R01710, EC 1.4.3.5). Catalysed by pyridoxamine 5'-phosphate oxidase: 108377136, sgll.
* Pyridoxamine => Pyridoxamine phosphate. ATP + Pyridoxamine <=> ADP + Pyridoxamine phosphate (R02493, EC 2.7.1.35). Catalysed by pyridoxine kinase: 108354951, Pdxk.
* Pyridoxamine phosphate => Pyridoxamine. Pyridoxamine + Orthophosphate <=> Pyridoxamine phosphate + H2O (R02494, EC 3.1.3.74). Catalysed by pyridoxal phosphate phosphatase PHOSPHO2: 108363586.

Name of this pathway: Vitamin B6 metabolism - Rhagoletis zephyria (snowberry fruit fly)
KEGG pathway rze00750
Class: Metabolism > Metabolism of cofactors and vitamins
